Hypericibacter-adhaerens (paromita98/RECONSTRUCTION-OF-GENOME-SCALE-METABOLIC-MODEL): indole-3-acetate biosynthesis II
Organism: Hypericibacter adhaerens
15 reactions and 11 genes.

- H2O + Acetamide => NH3 + Acetate in the cytosol. Acetamide amidohydrolase (EC 3.5.1.4), encoded by NZ_CP042582_1_1440955_1439597 or NZ_CP042582_1_3455511_3454102 or NZ_CP042582_1_3993601_3995004 or NZ_CP042582_1_3995027_3996433 or NZ_CP042582_1_4517963_4519366 or NZ_CP042582_1_4998539_4999924 or NZ_CP042582_1_768455_767067. KEGG R00321; MetaNetX MNXR95815.
- 2-Oxoglutarate + L-Tryptophan <=> L-Glutamate + Indolepyruvate in the cytosol. L-Tryptophan:2-oxoglutarate aminotransferase (EC 2.6.1.1, 2.6.1.57, 2.6.1.27), encoded by NZ_CP042582_1_1110883_1112049 or NZ_CP042582_1_1936858_1938024 or NZ_CP042582_1_2632796_2633956. KEGG R00684; MetaNetX MNXR104947.
- 2-Oxoglutarate + 5-Hydroxy-L-tryptophan <=> L-Glutamate + 5-Hydroxyindolepyruvate in the cytosol. 5-Hydroxy-L-tryptophan:2-oxoglutarate aminotransferase (EC 2.6.1.1, 2.6.1.57, 2.6.1.27), encoded by NZ_CP042582_1_1110883_1112049 or NZ_CP042582_1_1936858_1938024 or NZ_CP042582_1_2632796_2633956. MetaNetX MNXR107675.
- H2O + Indole-3-acetamide => NH3 + Indoleacetate in the cytosol. Indole-3-acetamide amidohydrolase (EC 3.5.1.4), encoded by NZ_CP042582_1_1440955_1439597 or NZ_CP042582_1_3455511_3454102 or NZ_CP042582_1_3993601_3995004 or NZ_CP042582_1_3995027_3996433 or NZ_CP042582_1_4517963_4519366 or NZ_CP042582_1_4998539_4999924 or NZ_CP042582_1_768455_767067. KEGG R03096; MetaNetX MNXR95814.
- H2O + 4-Guanidinobutanamide => NH3 + 4-Guanidinobutanoate in the cytosol. 4-Guanidinobutanamide amidohydrolase (EC 3.5.1.4), encoded by NZ_CP042582_1_1440955_1439597 or NZ_CP042582_1_3455511_3454102 or NZ_CP042582_1_3993601_3995004 or NZ_CP042582_1_3995027_3996433 or NZ_CP042582_1_4517963_4519366 or NZ_CP042582_1_4998539_4999924 or NZ_CP042582_1_768455_767067. KEGG R03180; MetaNetX MNXR95812.
- Indole-3-acetamide <=> H2O + 3-Indoleacetonitrile in the cytosol. Indole-3-acetamide hydro-lyase (EC 4.2.1.84), encoded by NZ_CP042582_1_4517779_4517243. KEGG R04020; MetaNetX MNXR108597.
- Acrylamide <=> H2O + Vinyl cyanide in the cytosol. acrylamide hydro-lyase (EC 4.2.1.84), encoded by NZ_CP042582_1_4517779_4517243. KEGG R05379; MetaNetX MNXR109528.
- H2O + Acrylamide => NH3 + Acrylate in the cytosol. AMID5 (EC 3.5.1.4), encoded by NZ_CP042582_1_1440955_1439597 or NZ_CP042582_1_3455511_3454102 or NZ_CP042582_1_3993601_3995004 or NZ_CP042582_1_3995027_3996433 or NZ_CP042582_1_4517963_4519366 or NZ_CP042582_1_4998539_4999924 or NZ_CP042582_1_768455_767067. KEGG R05551; MetaNetX MNXR95816.
- H2O + Cyanobenzene <=> Benzamide in the cytosol. benzamide hydro-lyase (EC 4.2.1.84), encoded by NZ_CP042582_1_4517779_4517243. KEGG R05596; MetaNetX MNXR109707.
- H2O + Benzamide => NH3 + Benzoate in the cytosol. Acylamide aminohydrolase (EC 3.5.1.4), encoded by NZ_CP042582_1_1440955_1439597 or NZ_CP042582_1_3455511_3454102 or NZ_CP042582_1_3993601_3995004 or NZ_CP042582_1_3995027_3996433 or NZ_CP042582_1_4517963_4519366 or NZ_CP042582_1_4998539_4999924 or NZ_CP042582_1_768455_767067. KEGG R05590; MetaNetX MNXR109702.
- Monocarboxylic acid amide <=> H2O + R-CN in the cytosol. Monocarboxylic acid amide hydro-lyase (EC 4.2.1.84), encoded by NZ_CP042582_1_4517779_4517243. KEGG R02828; MetaNetX MNXR107757.
- H2O + Monocarboxylic acid amide => NH3 + Carboxylic acid in the cytosol. Monocarboxylic acid amide amidohydrolase (EC 3.5.1.4), encoded by NZ_CP042582_1_1440955_1439597 or NZ_CP042582_1_3455511_3454102 or NZ_CP042582_1_3993601_3995004 or NZ_CP042582_1_3995027_3996433 or NZ_CP042582_1_4517963_4519366 or NZ_CP042582_1_4998539_4999924 or NZ_CP042582_1_768455_767067. KEGG R03909; MetaNetX MNXR108518.
- H2O + Bromoxynil <=> 3,5-Dibromo-4-hydroxybenzamide in the cytosol. 3,5-dibromo-4-hydroxybenzamide hydro-lyase (nitrile-forming) (EC 4.2.1.84), encoded by NZ_CP042582_1_4517779_4517243. KEGG R07780; MetaNetX MNXR111365.
- H2O + Benzyl cyanide <=> 2-Phenylacetamide in the cytosol. 2-phenylacetamide hydro-lyase (nitrile-forming) (EC 4.2.1.84), encoded by NZ_CP042582_1_4517779_4517243. KEGG R07854; MetaNetX MNXR111437.
- H2O + H+ + 2-Phenylacetamide => NH3 + PACT in the cytosol. 2-phenylacetamide amidohydrolase (EC 3.5.1.4), encoded by NZ_CP042582_1_1440955_1439597 or NZ_CP042582_1_3455511_3454102 or NZ_CP042582_1_3993601_3995004 or NZ_CP042582_1_3995027_3996433 or NZ_CP042582_1_4517963_4519366 or NZ_CP042582_1_4998539_4999924 or NZ_CP042582_1_768455_767067. KEGG R02540; MetaNetX MNXR95813.

Genes: NZ_CP042582_1_1440955_1439597, NZ_CP042582_1_3455511_3454102, NZ_CP042582_1_3993601_3995004, NZ_CP042582_1_3995027_3996433, NZ_CP042582_1_4517963_4519366, NZ_CP042582_1_4998539_4999924, NZ_CP042582_1_768455_767067, NZ_CP042582_1_1110883_1112049, NZ_CP042582_1_1936858_1938024, NZ_CP042582_1_2632796_2633956, NZ_CP042582_1_4517779_4517243